243061.5 (emmamglass/ProbioticsAndWomensHealth): Geraniol degradation
Organism: Mycobacterium sherrisii
8 reactions and 53 genes.
The model file names no subsystems; reactions are grouped by the subsystem or pathway that their identifiers have in BiGG, VMH, KEGG or MetaCyc, so a group may be only a fragment of its pathway.
Identifiers like myo:OEM_26330 are KEGG genes, often of other species, which seem to stand in for this genome's matching genes.

1. 3-hydroxy-5-methylhex-4-enoyl-CoA hydro-lyase, EC 4.2.1.-, 4.2.1.17
   (2E)-5-Methylhexa-2,4-dienoyl-CoA + H2O ⇌ 3-Hydroxy-5-methylhex-4-enoyl-CoA  (cytosol)
   Genes: myo:OEM_26330 or mfj:MFLOJ_26000 or mye:AB431_01850 or mav:MAV_4951 or mav:MAV_1028 or mfj:MFLOJ_11180 or mshg:MSG_04737 or mfj:MFLOJ_47140 or mid:MIP_01012 or mchi:AN480_04935 or mfj:MFLOJ_26370 or mkn:MKAN_13990 or mfj:MFLOJ_41480 or mmv:MYCMA_0431 or mfj:MFLOJ_17980 or hyz:AXW84_08560 or mfj:MFLOJ_25980 or mfj:MFLOJ_45810 or mfj:MFLOJ_55030 or cdn:BN940_16511 or mshg:MSG_03954 or mfj:MFLOJ_30940 or mpa:MAP_0683 or mkn:MKAN_18175 or mfj:MFLOJ_40860 or mfj:MFLOJ_07420 or mfj:MFLOJ_05350 or sphr:BSY17_3474 or mpa:MAP_1486c or mhas:MHAS_00736 or mcht:MCHIJ_42380 or mfj:MFLOJ_50720 or mshg:MSG_03862 or mfj:MFLOJ_14000 or mshg:MSG_01732 or mshg:MSG_04212 or mfj:MFLOJ_51890

2. 3-hydroxy-5-methylhex-4-enoyl-CoA:NAD+ oxidoreductase, EC 1.1.1.35
   NAD + 3-Hydroxy-5-methylhex-4-enoyl-CoA ⇌ 5-Methyl-3-oxo-4-hexenoyl-CoA + NADH + H+  (cytosol)
   Genes: mshg:MSG_04212

3. 3-methylcrotonyl-CoA:acetyl-CoA C-acyltransferase, EC 2.3.1.-, 2.3.1.16
   5-Methyl-3-oxo-4-hexenoyl-CoA + CoA ⇌ Acetyl-CoA + Dimethylacryloyl-CoA  (cytosol)
   Genes: mfj:MFLOJ_43380 or mfj:MFLOJ_21570 or mfj:MFLOJ_15220 or pdx:Psed_4000 or mmal:CKJ54_19175 or mfj:MFLOJ_55850 or mit:OCO_20840 or mfj:MFLOJ_47960

4. 7-methyl-3-oxo-6-octenoyl-CoA:acetyl-CoA C-acyltransferase, EC 2.3.1.-, 2.3.1.16
   7-Methyl-3-oxo-6-octenoyl-CoA + CoA ⇌ 5-Methylhex-4-enoyl-CoA + Acetyl-CoA  (cytosol)
   Genes: mfj:MFLOJ_43380 or mfj:MFLOJ_21570 or mfj:MFLOJ_15220 or pdx:Psed_4000 or mmal:CKJ54_19175 or mfj:MFLOJ_55850 or mit:OCO_20840 or mfj:MFLOJ_47960

5. rxn07876, EC 1.2.1.-
   (R)-(+)-Citronellal + H2O + NAD ⇌ Citronellate + NADH + 2 H+  (cytosol)
   Genes: mpa:MAP_3325 or samy:DB32_000772 or fre:Franean1_6842

6. rxn07885, EC 1.2.1.-
   (S)-(-)-Citronellal + H2O + NAD ⇌ NADH + 2 H+ + Citronellate  (cytosol)
   Genes: mpa:MAP_3325 or samy:DB32_000772 or fre:Franean1_6842

7. citronellyl-CoA ligase, EC 6.2.1.-
   ATP + CoA + Citronellate → Citronellyl-CoA + PPi + AMP + H+  (cytosol)
   Genes: pfe:PSF113_4267 or saln:SALB1_1781

8. 3-Hydroxy-3-(4-Methylpent-3-En-1-Yl)Glutaryl-Coa Acetate-Lyase (7-Methyl-3-Oxooct-6-Enoyl-Coa-Forming), EC 4.1.3.26, 4.1.3.4
   3-Hydroxy-3-(4-methylpent-3-en-1-yl)glutaryl-CoA ⇌ 7-Methyl-3-oxo-6-octenoyl-CoA + Acetate  (cytosol)
   Genes: mfj:MFLOJ_16320 or rhs:A3Q41_02725 or mfj:MFLOJ_19960